CDP-diacylglycerol biosynthesis in Propionibacterium cyclohexanicum

Class: Phospholipid metabolism. Proteins placed by automatic annotation (unreviewed entries).

Sub-pathway: CDP-diacylglycerol from sn-glycerol 3-phosphate
Step 3 of 3: phosphatidate cytidylyltransferase (EC 2.7.7.41). Genes: SAMN05443377_101155 (A0A1H9PMZ0)
  a 1,2-diacyl-sn-glycero-3-phosphate + CTP + H(+) = a CDP-1,2-diacyl-sn-glycerol + diphosphate [RHEA:16229]
